Coenzyme metabolism > molybdenum cofactor biosynthesis > molybdopterin biosynthesis > molybdopterin synthase complex > catalytic component CNX6
Zoysia japonica ssp. nagirizaki, MapMan bin assignment (PLAZA 5.0)

Identifier: 7.1.2.2.1
Parent bin: Coenzyme metabolism > molybdenum cofactor biosynthesis > molybdopterin biosynthesis > molybdopterin synthase complex

Genes assigned to this bin (2):
- Zjn_sc00037.1.g04690.1.am.mk
- Zjn_sc00045.1.g04200.1.am.mk
